# LRRC4
Organism: Ovis aries

Receptors in cell-cell communication lists:
NTNG2: listed by ConnectomeDB2025; inferred from the human pair; PMID 17973922